L-lysine biosynthesis via DAP pathway in Secundilactobacillus oryzae JCM 18671

Class: Amino-acid biosynthesis. Proteins placed by automatic annotation (unreviewed entries).

Sub-pathway: (S)-tetrahydrodipicolinate from L-aspartate
Step 1 of 4: aspartate kinase (EC 2.7.2.4). Genes: lysc1 (LOSG293_160300, A0A081BIW9)
  L-aspartate + ATP = 4-phospho-L-aspartate + ADP [RHEA:23776]
Step 2 of 4: aspartate-semialdehyde dehydrogenase (EC 1.2.1.11). Genes: asd (LOSG293_160360, A0A081BIX5)
  L-aspartate 4-semialdehyde + phosphate + NADP(+) = 4-phospho-L-aspartate + NADPH + H(+) [RHEA:24284]
Step 3 of 4: 4-hydroxy-tetrahydrodipicolinate synthase (EC 4.3.3.7). Genes: dapA (LOSG293_160330, A0A081BIX2)
  L-aspartate 4-semialdehyde + pyruvate = (2S,4S)-4-hydroxy-2,3,4,5-tetrahydrodipicolinate + H2O + H(+) [RHEA:34171]
Step 4 of 4: 4-hydroxy-tetrahydrodipicolinate reductase (EC 1.17.1.8). Genes: dapB (LOSG293_160340, A0A081BIX3)
  (S)-2,3,4,5-tetrahydrodipicolinate + NAD(+) + H2O = (2S,4S)-4-hydroxy-2,3,4,5-tetrahydrodipicolinate + NADH + H(+) [RHEA:35323]
  (S)-2,3,4,5-tetrahydrodipicolinate + NADP(+) + H2O = (2S,4S)-4-hydroxy-2,3,4,5-tetrahydrodipicolinate + NADPH + H(+) [RHEA:35331]

Sub-pathway: LL-2,6-diaminopimelate from (S)-tetrahydrodipicolinate (acetylase route)
Step 1 of 3: tetrahydrodipicolinate N-acetyltransferase (EC 2.3.1.89). Genes: dapD (LOSG293_160310, A0A081BIX0)
  (S)-2,3,4,5-tetrahydrodipicolinate + acetyl-CoA + H2O = L-2-acetamido-6-oxoheptanedioate + CoA [RHEA:13085]
Step 3 of 3: N-acetyldiaminopimelate deacetylase (EC 3.5.1.47). Genes: LOSG293_160320 (A0A081BIX1)
  N-acetyl-(2S,6S)-2,6-diaminopimelate + H2O = (2S,6S)-2,6-diaminopimelate + acetate [RHEA:20405]

Sub-pathway: LL-2,6-diaminopimelate from (S)-tetrahydrodipicolinate (succinylase route)
Step 3 of 3: succinyl-diaminopimelate desuccinylase (EC 3.5.1.18). Genes: LOSG293_040210 (A0A081BGV7), LOSG293_040220 (A0A081BGV8), LOSG293_070080 (A0A081BHF1)
  N-succinyl-(2S,6S)-2,6-diaminopimelate + H2O = (2S,6S)-2,6-diaminopimelate + succinate [RHEA:22608]

Sub-pathway: DL-2,6-diaminopimelate from LL-2,6-diaminopimelate
Step 1 of 1: diaminopimelate epimerase (EC 5.1.1.7). Genes: dapF (LOSG293_160290, A0A081BIW8)
  (2S,6S)-2,6-diaminopimelate = meso-2,6-diaminopimelate [RHEA:15393]

Sub-pathway: L-lysine from DL-2,6-diaminopimelate
Step 1 of 1: diaminopimelate decarboxylase (EC 4.1.1.20). Genes: lysA (LOSG293_420100, A0A081BKQ6)
  meso-2,6-diaminopimelate + H(+) = L-lysine + CO2 [RHEA:15101]
